One subsystem of AGORA2 Haemophilus influenzae Hi375, a genome-scale metabolic model of Haemophilus influenzae Hi375, version 2.01: 20 reactions and 14 genes.
Reactions are grouped by the subsystem they have in other AGORA2 strains.

- ATP + L-glutamine + H2O + UTP => ADP + CTP + L-glutamate + 2 H+ + phosphate in the cytoplasm. CTP Synthase (Glutamine) (EC 6.3.4.2), encoded by Haemophilus_influenzae_Hi375__.RAST.CDS.1736.
- (S)-dihydroorotate + Ubiquinone-8 => Orotate + Ubiquinol-8 in the cytoplasm. dihydoorotic acid dehydrogenase (quinone8) (EC 1.3.5.2), encoded by Haemophilus_influenzae_Hi375__.RAST.CDS.1341.
- Orotate + 5-Phospho-alpha-D-ribose 1-diphosphate => Orotidine 5-phosphate + Diphosphate in the cytoplasm. Orotidine-5-phosphate pyrophosphate phosphoribosyltransferase (EC 2.4.2.10), encoded by Haemophilus_influenzae_Hi375__.RAST.CDS.793.
- H+ + Orotidine 5-phosphate => CO2 + UMP in the cytoplasm. Orotidine-5-Phosphate Decarboxylase (EC 4.1.1.23), encoded by Haemophilus_influenzae_Hi375__.RAST.CDS.1168.
- (S)-dihydroorotate + Menaquinone 8 => Menaquinol 8 + Orotate in the cytoplasm. dihydroorotic acid (menaquinone-8) (EC 1.3.5.2), encoded by Haemophilus_influenzae_Hi375__.RAST.CDS.1341.
- ATP + Uridine => ADP + H+ + UMP in the cytoplasm. Uridine Kinase (ATP:Uridine) (EC 2.7.1.213, 2.7.1.48), encoded by Haemophilus_influenzae_Hi375__.RAST.CDS.936.
- Cytidine + dCTP => CMP + dCDP + H+ in the cytoplasm. cytidine kinase (dCTP:Cytidine) (EC 2.7.1.48), encoded by Haemophilus_influenzae_Hi375__.RAST.CDS.936.
- Cytidine + dUTP => CMP + dUDP + H+ in the cytoplasm. cytidine kinase (dUTP:Cytidine) (EC 2.7.1.48), encoded by Haemophilus_influenzae_Hi375__.RAST.CDS.936.
- Cytidine + dATP => CMP + dADP + H+ in the cytoplasm. cytidine kinase (dATP:Cytidine) (EC 2.7.1.48), encoded by Haemophilus_influenzae_Hi375__.RAST.CDS.936.
- Cytidine + dGTP => CMP + dGDP + H+ in the cytoplasm. cytidine kinase (dGTP:Cytidine) (EC 2.7.1.48), encoded by Haemophilus_influenzae_Hi375__.RAST.CDS.936.
- Cytidine + dTTP => CMP + dTDP + H+ in the cytoplasm. cytidine kinase (dTTP:Cytidine) (EC 2.7.1.48), encoded by Haemophilus_influenzae_Hi375__.RAST.CDS.936.
- GTP + Uridine => GDP + H+ + UMP in the cytoplasm. uridine kinase (GTP:Uridine) (EC 2.7.1.48), encoded by Haemophilus_influenzae_Hi375__.RAST.CDS.936.
- ITP(3-) + Uridine => H+ + IDP(3-) + UMP in the cytoplasm. uridine kinase (ITP:Uridine) (EC 2.7.1.48), encoded by Haemophilus_influenzae_Hi375__.RAST.CDS.936.
- Uridine + UTP => H+ + UDP + UMP in the cytoplasm. uridine kinase (UTP:Uridine) (EC 2.7.1.48), encoded by Haemophilus_influenzae_Hi375__.RAST.CDS.936.
- dCTP + Uridine => dCDP + H+ + UMP in the cytoplasm. uridine kinase (dCTP:Uridine) (EC 2.7.1.48), encoded by Haemophilus_influenzae_Hi375__.RAST.CDS.936.
- dUTP + Uridine => dUDP + H+ + UMP in the cytoplasm. uridine kinase (dUTP:Uridine) (EC 2.7.1.48), encoded by Haemophilus_influenzae_Hi375__.RAST.CDS.936.
- dATP + Uridine => dADP + H+ + UMP in the cytoplasm. uridine kinase (dATP:Uridine) (EC 2.7.1.48), encoded by Haemophilus_influenzae_Hi375__.RAST.CDS.936.
- dGTP + Uridine => dGDP + H+ + UMP in the cytoplasm. uridine kinase (dGTP:Uridine) (EC 2.7.1.48), encoded by Haemophilus_influenzae_Hi375__.RAST.CDS.936.
- dTTP + Uridine => dTDP + H+ + UMP in the cytoplasm. uridine kinase (dTTP:Uridine) (EC 2.7.1.48), encoded by Haemophilus_influenzae_Hi375__.RAST.CDS.936.
- alpha-D-Ribose 5-phosphate + uracil <=> H2O + Pseudouridine 5-phosphate in the cytoplasm. yUMP synthetase (EC 4.2.1.70), encoded by (Haemophilus_influenzae_Hi375__.RAST.CDS.1595 and Haemophilus_influenzae_Hi375__.RAST.CDS.1265) or (Haemophilus_influenzae_Hi375__.RAST.CDS.582 and (Haemophilus_influenzae_Hi375__.RAST.CDS.892 or Haemophilus_influenzae_Hi375__.RAST.CDS.1023) and Haemophilus_influenzae_Hi375__.RAST.CDS.1186 and Haemophilus_influenzae_Hi375__.RAST.CDS.274 and Haemophilus_influenzae_Hi375__.RAST.CDS.1617 and Haemophilus_influenzae_Hi375__.RAST.CDS.324).

Subsystem: Pyrimidine synthesis